Pathway: Ubiquinone and other terpenoid-quinone biosynthesis - Idiomarina abyssalis
KEGG pathway iab00130
Organism: Idiomarina abyssalis (Prokaryotes > Bacteria > other Gammaproteobacteria > Idiomarina)
Derived from the reference map by orthology, which does not show that the pathway is active here.
Only part of this genome's gene assignments is listed here.
Class: Metabolism > Metabolism of cofactors and vitamins

Ubiquinone (UQ), also called coenzyme Q, and plastoquinone (PQ) are electron carriers in oxidative phosphorylation and photosynthesis, respectively. The quinoid nucleus of ubiquinone is derived from the shikimate pathway; 4-hydroxybenzoate is directly formed from chorismate in bacteria, while it can be formed from either chorismate or tyrosine in yeast. The following biosynthesis of terpenoid moiety involves reactions of prenylation, decarboxylation, and three hydroxylations alternating with three methylations. The order of these reactions are somewhat different between bacteria and yeast. Phylloquinone (vitamin K1), menaquinone (vitamin K2), and tocopherol (vitamin E) are fat-soluble vitamins. Phylloquinone is a compound present in all photosynthetic plants serving as a cofactor for photosystem I-mediated electron transport. Menaquinone is an obligatory component of the electron-transfer pathway in bacteria.

Ubiquinone biosynthesis, prokaryotes, chorismate (+ polyprenyl-PP) => ubiquinol (module M00117, complete in this genome):
Step 1: Chorismate <=> 4-Hydroxybenzoate. 4-Hydroxybenzoate + Pyruvate <=> Chorismate (R01302, EC 4.1.3.40). Catalysed by chorismate lyase: K5X84_01240.
Step 2: 4-Hydroxybenzoate + all-trans-Polyprenyl diphosphate => 4-Hydroxy-3-polyprenylbenzoate. all-trans-Polyprenyl diphosphate + 4-Hydroxybenzoate <=> 4-Hydroxy-3-polyprenylbenzoate + Diphosphate (R05000, EC 2.5.1.39). Catalysed by 4-hydroxybenzoate polyprenyltransferase: ubiA (K5X84_01235).
Step 3: 4-Hydroxy-3-polyprenylbenzoate => 2-Polyprenylphenol. 2-Polyprenylphenol + CO2 <=> 4-Hydroxy-3-polyprenylbenzoate (R04985, EC 4.1.1.98). Catalysed by 4-hydroxy-3-polyprenylbenzoate decarboxylase: ubiD (K5X84_11210); flavin prenyltransferase: K5X84_10685.
Step 4: 2-Polyprenylphenol => 2-Polyprenyl-6-hydroxyphenol. 2-Polyprenylphenol + NADPH + H+ + Oxygen <=> 2-Polyprenyl-6-hydroxyphenol + NADP+ + H2O (R08768, EC 1.14.13.240). Catalysed by 2-polyprenylphenol 6-hydroxylase: K5X84_09845.
Step 5: 2-Polyprenyl-6-hydroxyphenol => 2-Polyprenyl-6-methoxyphenol. 2-Polyprenyl-6-hydroxyphenol + S-Adenosyl-L-methionine <=> 2-Polyprenyl-6-methoxyphenol + S-Adenosyl-L-homocysteine (R08769, EC 2.1.1.222). Catalysed by 2-polyprenyl-6-hydroxyphenyl methylase / 3-demethylubiquinone-9 3-methyltransferase: ubiG (K5X84_05905).
Step 6: 2-Polyprenyl-6-methoxyphenol => 2-Methoxy-6-all-trans-polyprenyl-1,4-benzoquinol. 2-Polyprenyl-6-methoxyphenol + Oxygen <=> 2-Methoxy-6-all-trans-polyprenyl-1,4-benzoquinol + H2O (R12658, EC 1.14.13.-). Catalysed by 2-octaprenyl-6-methoxyphenol hydroxylase: ubiH (K5X84_09850).
Step 7: 2-Methoxy-6-all-trans-polyprenyl-1,4-benzoquinol => 5-Methoxy-2-methyl-3-(all-trans-polyprenyl)benzene-1,4-diol. S-Adenosyl-L-methionine + 2-Methoxy-6-all-trans-polyprenyl-1,4-benzoquinol <=> S-Adenosyl-L-homocysteine + 5-Methoxy-2-methyl-3-(all-trans-polyprenyl)benzene-1,4-diol (R09737, EC 2.1.1.201). Catalysed by demethylmenaquinone methyltransferase / 2-methoxy-6-polyprenyl-1,4-benzoquinol methylase: ubiE (K5X84_11275).
Step 8: 5-Methoxy-2-methyl-3-(all-trans-polyprenyl)benzene-1,4-diol => 3-Demethylubiquinol. 5-Methoxy-2-methyl-3-(all-trans-polyprenyl)benzene-1,4-diol + Reduced acceptor + Oxygen <=> 3-Demethylubiquinol + Acceptor + H2O (R12067, EC 1.14.99.60). Catalysed by 3-demethoxyubiquinol 3-hydroxylase: K5X84_04490.
Step 9: 3-Demethylubiquinol => Ubiquinol. S-Adenosyl-L-methionine + 3-Demethylubiquinol <=> S-Adenosyl-L-homocysteine + Ubiquinol (R12657, EC 2.1.1.64). Catalysed by 2-polyprenyl-6-hydroxyphenyl methylase / 3-demethylubiquinone-9 3-methyltransferase: ubiG.

Further reactions:
Demethylmenaquinol => Menaquinol. Demethylmenaquinol + S-Adenosyl-L-methionine <=> Menaquinol + S-Adenosyl-L-homocysteine (R09736, EC 2.1.1.163). Catalysed by demethylmenaquinone methyltransferase / 2-methoxy-6-polyprenyl-1,4-benzoquinol methylase: ubiE.
Phylloquinone => Phylloquinol. Phylloquinone + NADH + H+ <=> Phylloquinol + NAD+ (R03816, EC 1.6.5.2). Catalysed by NAD(P)H dehydrogenase (quinone): wrbA (K5X84_05350).
Links 2-Polyprenyl-3-methyl-6-methoxy-1,4-benzoquinone and 2-Polyprenyl-3-methyl-5-hydroxy-6-methoxy-1,4-benzoquinone. 2-Polyprenyl-3-methyl-6-methoxy-1,4-benzoquinone + Reduced acceptor + Oxygen <=> 2-Polyprenyl-3-methyl-5-hydroxy-6-methoxy-1,4-benzoquinone + Acceptor + H2O (R08775, EC 1.14.13.-). Catalysed by 3-demethoxyubiquinol 3-hydroxylase: K5X84_04490.
Menaquinone => Menaquinol. Menaquinone + H+ + NADH <=> Menaquinol + NAD+ (R02964, EC 1.6.5.2). Catalysed by NAD(P)H dehydrogenase (quinone): wrbA.
3-(4-Hydroxyphenyl)pyruvate => Homogentisate. 3-(4-Hydroxyphenyl)pyruvate + Oxygen <=> Homogentisate + CO2 (R02521, EC 1.13.11.27). Catalysed by 4-hydroxyphenylpyruvate dioxygenase: hppD (K5X84_06850).
2-Polyprenyl-6-methoxyphenol + Oxygen <=> 2-Polyprenyl-6-methoxy-1,4-benzoquinone + H2O (R08773, EC 1.14.13.-). Catalysed by 2-octaprenyl-6-methoxyphenol hydroxylase: ubiH.
2-Polyprenyl-6-methoxy-1,4-benzoquinone + S-Adenosyl-L-methionine <=> 2-Polyprenyl-3-methyl-6-methoxy-1,4-benzoquinone + S-Adenosyl-L-homocysteine (R08774). Catalysed by demethylmenaquinone methyltransferase / 2-methoxy-6-polyprenyl-1,4-benzoquinol methylase: ubiE.

Modules complete in this genome:
Ubiquinone biosynthesis, prokaryotes, chorismate (+ polyprenyl-PP) => ubiquinol (M00117)
